# Carbon fixation in photosynthetic organisms - Embleya australiensis MST-111070
KEGG pathway eaus00710
Organism: Embleya australiensis MST-111070
The steps and any description are KEGG's general ones. This genome's genes are matched to them by orthology.
Only part of this genome's gene assignments is listed here.
Class: Metabolism > Energy metabolism

Reactions:
- 3-Phospho-D-glyceroyl phosphate => D-Glyceraldehyde 3-phosphate. D-Glyceraldehyde 3-phosphate + Orthophosphate + NAD+ <=> 3-Phospho-D-glyceroyl phosphate + NADH + H+ (R01061, EC 1.2.1.12). Catalysed by glyceraldehyde 3-phosphate dehydrogenase (phosphorylating): gap (ACMXN5_08265).
- D-Fructose 1,6-bisphosphate => D-Fructose 6-phosphate. D-Fructose 1,6-bisphosphate + H2O <=> D-Fructose 6-phosphate + Orthophosphate (R00762, EC 3.1.3.11). Catalysed by fructose-1,6-bisphosphatase II: glpX (ACMXN5_12850).
